Organism: Sakesphorus luctuosus. Proteins placed by automatic annotation (unreviewed entries).

Sub-pathway: L-asparagine from L-aspartate (L-Gln route)
Step 1 of 1: asparagine synthase (glutamine-hydrolyzing) (EC 6.3.5.4). Genes: Asns (SAKLUC_R04904, A0A7K8YBZ4)
  L-aspartate + L-glutamine + ATP + H2O = L-asparagine + L-glutamate + AMP + diphosphate + H(+) [RHEA:12228]

Pathway: L-asparagine biosynthesis (amino-acid biosynthesis) in Sakesphorus luctuosus.
